A KEGG organism pathway
Organism: Rhodocaloribacter litoris (Prokaryotes > Bacteria > Rhodothermota > Rhodocaloribacter)
Genes are placed on KEGG's reference pathway by orthology. The organism may not use every step.
Only part of this genome's gene assignments is listed here.

## Genes
- ligA (GQ464_001100): NAD-dependent DNA ligase LigA [K01972; EC 6.5.1.2]
- polA (GQ464_015720): DNA polymerase I [K02335; EC 2.7.7.7]
- GQ464_006955: UvrD-helicase domain-containing protein [K03657; EC 5.6.2.4]
- uvrA (GQ464_008515): excinuclease ABC subunit A [K03701]
- uvrA (GQ464_009320): excinuclease ABC subunit A [K03701]
- uvrB (GQ464_008610): excinuclease ABC subunit B [K03702]
- uvrC (GQ464_005225): excinuclease ABC subunit C [K03703]
- mfd (GQ464_009545): transcription-repair coupling factor [K03723; EC 5.6.2.4]

Name of this pathway: Nucleotide excision repair - Rhodocaloribacter litoris
KEGG pathway rlo03420
Class: Genetic Information Processing > Replication and repair
